MapMan bin: Cell cycle organisation > cytokinesis > preprophase microtubule organization > TON1-TRM-PP2A (TTP) preprophase band formation complex > component TON1
Species: Oryza alta
Database: MapMan bin assignment (PLAZA 5.0)
Identifier: 13.4.1.2.1
Parent bin: Cell cycle organisation > cytokinesis > preprophase microtubule organization > TON1-TRM-PP2A (TTP) preprophase band formation complex

Genes assigned to this bin (5):
GWHGAZTO065270, GWHGAZTO062299, GWHGAZTO062298, GWHGAZTO010055, GWHGAZTO013266
